Coenzyme A biosynthesis in Streptomonospora salina

Class: Cofactor biosynthesis. Proteins placed by automatic annotation (unreviewed entries).

Sub-pathway: CoA from (R)-pantothenate
Step 1 of 5: pantothenate kinase (EC 2.7.1.33). Genes: coaX (HNR25_001758, A0A841E2H9), coaA (HNR25_001615, A0A841E5Y2)
  (R)-pantothenate + ATP = (R)-4'-phosphopantothenate + ADP + H(+) [RHEA:16373]
Step 3 of 5: phosphopantothenoylcysteine decarboxylase (EC 4.1.1.36); phosphopantothenate--cysteine ligase (CTP) (EC 6.3.2.5). Genes: coaBC (HNR25_000545, A0A841E2V2)
  N-[(R)-4-phosphopantothenoyl]-L-cysteine + H(+) = (R)-4'-phosphopantetheine + CO2 [RHEA:16793]
  (R)-4'-phosphopantothenate + L-cysteine + CTP = N-[(R)-4-phosphopantothenoyl]-L-cysteine + CMP + diphosphate + H(+) [RHEA:19397]
Step 4 of 5: pantetheine-phosphate adenylyltransferase (EC 2.7.7.3). Genes: coaD (HNR25_003371, A0A841EGU8)
  (R)-4'-phosphopantetheine + ATP + H(+) = 3'-dephospho-CoA + diphosphate [RHEA:19801]
Step 5 of 5: dephospho-CoA kinase (EC 2.7.1.24). Genes: coaE (HNR25_000421, A0A841E7Z2)
  3'-dephospho-CoA + ATP = ADP + CoA + H(+) [RHEA:18245]
